Pathway: Histidine metabolism - Agrobacterium arsenijevicii
KEGG pathway aars00340
Organism: Agrobacterium arsenijevicii (Prokaryotes > Bacteria > Alphaproteobacteria > Agrobacterium)
Projected from a reference pathway through KEGG orthologs, so not all of it need apply to this organism.
Only part of this genome's gene assignments is listed here.
Class: Metabolism > Amino acid metabolism

[Histidine degradation, histidine => N-formiminoglutamate => glutamate (module M00045, partly present)]
1. L-Histidine => Urocanate. L-Histidine <=> Urocanate + Ammonia (R01168, EC 4.3.1.3). Catalysed by histidine ammonia-lyase: hutH (AB1J11_024285).
2. Urocanate => 4-Imidazolone-5-propanoate. 4-Imidazolone-5-propanoate <=> Urocanate + H2O (R02914, EC 4.2.1.49). Catalysed by urocanate hydratase: hutU (AB1J11_024295).
3. 4-Imidazolone-5-propanoate => N-Formimino-L-glutamate. 4-Imidazolone-5-propanoate + H2O <=> N-Formimino-L-glutamate (R02288, EC 3.5.2.7). Catalysed by imidazolonepropionase: hutI (AB1J11_024280).
4. N-Formimino-L-glutamate => N-Formyl-L-glutamate. Reaction R02286.
5. N-Formyl-L-glutamate => L-Glutamate. Reaction R00525.

[Further reactions]
- Phosphoribosyl-AMP => 5-(5-Phospho-D-ribosylaminoformimino)-1-(5-phosphoribosyl)-imidazole-4-carboxamide. Phosphoribosyl-AMP + H2O <=> 5-(5-Phospho-D-ribosylaminoformimino)-1-(5-phosphoribosyl)-imidazole-4-carboxamide (R04037, EC 3.5.4.19). Catalysed by phosphoribosyl-AMP cyclohydrolase: hisI (AB1J11_007210).
- L-Histidinol phosphate => L-Histidinol. L-Histidinol phosphate + H2O <=> L-Histidinol + Orthophosphate (R03013, EC 3.1.3.15). Catalysed by histidinol-phosphatase: hisN (AB1J11_024505).
- L-Histidinol => L-Histidinal. L-Histidinol + NAD+ <=> L-Histidinal + NADH + H+ (R03012, EC 1.1.1.23). Catalysed by histidinol dehydrogenase: hisD (AB1J11_000880).
- L-Histidinal => L-Histidine. L-Histidinal + H2O + NAD+ <=> L-Histidine + NADH + H+ (R01163, EC 1.1.1.23). Catalysed by histidinol dehydrogenase: hisD.

[Modules complete in this genome]
- Histidine biosynthesis, PRPP => histidine (M00026)
